D-ribose degradation in Candidatus Thiothrix singaporensis

Class: Carbohydrate metabolism. Proteins placed by automatic annotation (unreviewed entries).

Sub-pathway: D-ribose 5-phosphate from beta-D-ribopyranose
Step 2 of 2: ribokinase (EC 2.7.1.15). Genes: rbsK (HZT40_15610, A0A7L6AUM2)
  D-ribose + ATP = D-ribose 5-phosphate + ADP + H(+) [RHEA:13697]
